MapMan bin: RNA biosynthesis > RNA polymerase II-dependent transcription > transcription co-activation > SAGA complex > HAT histone acetyltransferase module > component GCN5/ADA4
Species: Populus trichocarpa
Database: MapMan bin assignment (PLAZA 5.0)
Identifier: 15.3.4.3.1.1
Parent bin: RNA biosynthesis > RNA polymerase II-dependent transcription > transcription co-activation > SAGA complex > HAT histone acetyltransferase module

Genes assigned to this bin (2):
- LOC18096143 (histone acetyltransferase GCN5)
- LOC7476878 (histone acetyltransferase GCN5)
